A KEGG organism pathway
Organism: Streptomyces malaysiensis HNM0141 (Prokaryotes > Bacteria > Actinomycetota > Streptomyces)
Projected from a reference pathway through KEGG orthologs, so not all of it need apply to this organism.

## Reactions
1-Acyl-sn-glycerol 3-phosphate => Phosphatidate. Phosphatidate + CoA <=> 1-Acyl-sn-glycerol 3-phosphate + Acyl-CoA (R02241, EC 2.3.1.51). Catalysed by 1-acyl-sn-glycerol-3-phosphate acyltransferase: I1A49_11715, I1A49_13445, I1A49_22355, I1A49_35980.
1,2-Diacyl-sn-glycerol => Triacylglycerol. Triacylglycerol + CoA <=> 1,2-Diacyl-sn-glycerol + Acyl-CoA (R02251, EC 2.3.1.20). Catalysed by wax synthase / diacylglycerol O-acyltransferase: I1A49_37480; diacylglycerol O-acyltransferase / trehalose O-mycolyltransferase / mycolyltransferase Ag85: I1A49_25815.
sn-Glycerol 3-phosphate => Glycerol. sn-Glycerol 3-phosphate + H2O <=> Glycerol + Orthophosphate (R00841, EC 3.1.3.21). Catalysed by glycerol-1-phosphatase: I1A49_11840.
Glycerol => sn-Glycerol 3-phosphate. ATP + Glycerol <=> ADP + sn-Glycerol 3-phosphate (R00847, EC 2.7.1.30). Catalysed by glycerol kinase: glpK (I1A49_04715), glpK (I1A49_06990), glpK (I1A49_10795), glpK (I1A49_38645).
1,2-Diacyl-sn-glycerol => 3-D-Glucosyl-1,2-diacylglycerol. UDP-glucose + 1,2-Diacyl-sn-glycerol <=> UDP + 3-D-Glucosyl-1,2-diacylglycerol (R02689, EC 2.4.1.336). Catalysed by 1,2-diacylglycerol 3-beta-glucosyltransferase: I1A49_04865.
Digalactosyl-diacylglycerol => 1,2-Diacyl-3-beta-D-galactosyl-sn-glycerol. Digalactosyl-diacylglycerol + H2O <=> 1,2-Diacyl-3-beta-D-galactosyl-sn-glycerol + D-Galactose (R04470, EC 3.2.1.22). Catalysed by alpha-galactosidase: I1A49_37630; alpha-galactosidase: I1A49_00145, I1A49_07520, I1A49_33020, I1A49_33040, I1A49_37935, I1A49_42010.
Glycerone => Glycerone phosphate. Phosphoenolpyruvate + Glycerone <=> Pyruvate + Glycerone phosphate (R01012, EC 2.7.1.121). Catalysed by phosphoenolpyruvate---glycerone phosphotransferase subunit DhaK: I1A49_00590, I1A49_04265, dhaK (I1A49_07280); phosphoenolpyruvate---glycerone phosphotransferase subunit DhaL: I1A49_00585, I1A49_04270, dhaL (I1A49_07285); phosphoenolpyruvate---glycerone phosphotransferase subunit DhaM: I1A49_07290.
D-Glyceraldehyde <=> D-Glycerate. D-Glyceraldehyde + NAD+ + H2O <=> D-Glycerate + NADH + H+ (R01752, EC 1.2.1.3). Catalysed by aldehyde dehydrogenase (NAD+): I1A49_14490, I1A49_20025, I1A49_21770, I1A49_43255.
D-Glycerate => 2-Phospho-D-glycerate. D-Glycerate + ATP <=> 2-Phospho-D-glycerate + ADP (R08572, EC 2.7.1.165). Catalysed by glycerate 2-kinase: I1A49_01080, I1A49_02440, I1A49_34320.
Glycerol <=> D-Glyceraldehyde. Glycerol + NADP+ <=> D-Glyceraldehyde + NADPH + H+ (R01041, EC 1.1.1.2). Catalysed by alcohol dehydrogenase (NADP+): I1A49_09510, I1A49_18870.

The pathway described above: Glycerolipid metabolism - Streptomyces malaysiensis HNM0141
KEGG pathway ssoi00561
Class: Metabolism > Lipid metabolism
